Pathway: Endocytosis - Azospirillum thiophilum
KEGG pathway ati04144
Organism: Azospirillum thiophilum (Prokaryotes > Bacteria > Alphaproteobacteria > Azospirillum)
Projected from a reference pathway through KEGG orthologs, so not all of it need apply to this organism.
Class: Cellular Processes > Transport and catabolism

Genes:
  AL072_25135: phospholipase [K01115; EC 3.1.4.4]
